Organism: Glycine max
Source: MapMan bin assignment (PLAZA 5.0)

Subgroup 1 (2):
LOC100816555 UGT708D1

MapMan bin: Protein modification > glycosylation > C-linked glycosylation
Identifier: 18.1.3
Parent bin: Protein modification > glycosylation
Child terms with annotated genes: Protein modification > glycosylation > C-linked glycosylation > C-glucosyltransferase (CGT) (2)
